Clusters of the STRING functional association network
Organism: Intestinimonas butyriciproducens

Mixed, incl. Acetyltransferase (GNAT) family, and tRNA threonylcarbamoyladenosine modification: ALP92466.1, ALP92587.1, ALP92588.1, ALP92589.1, ALP92815.1, ALP92816.1, ALP93156.1, ALP93262.1, ALP93263.1, ALP93266.1, recG, ALP93268.1, ALP93269.1, ALP93566.1, ALP93783.1, rsmA, ALP93871.1, ALP93872.1, ALP93873.1, ALP93874.1, ALP94178.1, ALP94180.1, ALP94181.1, ALP94446.1, tsaD, ALP94561.1, ALP94841.1, ALP94867.1, ALP94868.1, ALP94890.1, ALP95019.1, ALP95020.1, ALP95021.1, ALP95142.1, ALP95325.1
Mostly uncharacterized, incl. G5 domain, and AAA domain: ALP92466.1, ALP93156.1, ALP93262.1, ALP93263.1, ALP93266.1, recG, ALP93268.1, ALP93269.1, rsmA, ALP93871.1, ALP93872.1, ALP93873.1, ALP93874.1, ALP94867.1, ALP94868.1
Mixed, incl. G5 domain, and Putative zinc ribbon domain: ALP93266.1, rsmA, ALP93871.1, ALP93872.1, ALP93873.1, ALP93874.1
Mixed, incl. AAA domain, and Schlafen, AlbA_2 domain: ALP92466.1, ALP93156.1, recG, ALP94867.1, ALP94868.1
rRNA-binding, and Protein transport by the Sec complex: ALP94613.1, infA, ALP95413.1, map, secY, rplO, rpmD, rpsE, rplR, rplF, rplE, rplX, rplN, rpmC, rplP, rplV, rpsS, rplB, rplW, rplD, rplC
Mixed, incl. tRNA threonylcarbamoyladenosine modification, and Peptidyl-serine acetylation: ALP93566.1, ALP93783.1, ALP94178.1, ALP94180.1, ALP94181.1, ALP94446.1, tsaD, ALP94561.1, ALP95019.1, ALP95020.1, ALP95021.1, ALP95142.1
tRNA threonylcarbamoyladenosine modification, and ECF transporter, substrate-specific component: ALP94180.1, ALP94181.1, ALP94446.1, tsaD, ALP94561.1
Mostly uncharacterized, incl. HPr-like superfamily, and Dimeric alpha-beta barrel: ALP92440.1, ALP92441.1, ALP92442.1, ALP92443.1, ALP92444.1, ALP92951.1, ALP92952.1, ALP92954.1, ALP92955.1, ALP92956.1, ALP93406.1, ALP93754.1, ALP93756.1, ALP93757.1, ALP93821.1, ALP93823.1, ALP93824.1, whiA, hprK, ALP94455.1, ALP94485.1, ALP94490.1, ALP94491.1, ALP94904.1
Mixed, incl. HPr-like superfamily, and LacI-type HTH domain: ALP92951.1, ALP92952.1, ALP92954.1, ALP92955.1, ALP92956.1, ALP93406.1, ALP93757.1, ALP93821.1, ALP93823.1, ALP93824.1, whiA, hprK, ALP94904.1
Mixed, incl. Regulation of RNA stability, and Glycoside hydrolase, family 25: ALP93821.1, ALP93823.1, ALP93824.1, whiA, ALP94904.1
rRNA-binding: ALP95413.1, rplO, rpmD, rplR, rplF, rplE, rplX, rplN, rpmC, rplP, rplV, rpsS, rplB, rplW, rplD, rplC
rRNA-binding: rplE, rplX, rplN, rpmC, rplP, rplV, rpsS, rplB, rplW, rplD, rplC
Mixed, incl. Thylakoid, and Aminoacyl-tRNA editing domain: ALP92440.1, ALP92441.1, ALP92442.1, ALP92443.1, ALP92444.1
Large ribosomal subunit, and Nucleotide-binding alpha-beta plait domain superfamily: rplV, rplB, rplW, rplD, rplC
Mixed, incl. Phosphate ion transport, and Phospholipid metabolism: ALP92610.1, ALP92660.1, ALP92661.1, ALP92663.1, ALP93848.1, ALP93849.1, ALP93850.1, ALP93851.1, ALP93959.1, ALP93962.1, der, plsY, gpsA, ALP93966.1, ALP93967.1, nrdR, ALP94238.1, ALP94239.1, ALP94916.1, ALP95038.1, pstB, ALP95040.1, ALP95041.1, ALP95042.1
Mixed, incl. Phosphate ion transport, and Phospholipid metabolism: ALP92660.1, ALP92661.1, ALP92663.1, ALP93959.1, ALP93962.1, der, plsY, gpsA, ALP93966.1, ALP93967.1, nrdR, ALP94238.1, ALP94239.1, ALP94916.1, ALP95038.1, pstB, ALP95040.1, ALP95041.1, ALP95042.1
Mixed, incl. Phosphate ion transport, and Phospholipid metabolism: ALP93959.1, ALP93962.1, der, plsY, gpsA, ALP93966.1, ALP93967.1, ALP94916.1, ALP95038.1, pstB, ALP95040.1, ALP95041.1, ALP95042.1
Mixed, incl. Phospholipid metabolism, and Peptidase family M50: ALP93962.1, der, plsY, gpsA, ALP93966.1, ALP93967.1
Phosphate ion transport: ALP95038.1, pstB, ALP95040.1, ALP95041.1, ALP95042.1
Mixed, incl. Peptidase S24/S26A/S26B/S26C, and Flavin reductase like domain: ALP92610.1, ALP93848.1, ALP93849.1, ALP93850.1, ALP93851.1
Mixed, incl. Oxidative phosphorylation, and Phospholipase D-like domain: ALP93315.1, ALP93316.1, ALP93317.1, ALP93325.1, ALP93326.1, ALP93328.1, ALP93329.1, ALP93330.1, ALP93331.1, ALP93333.1, ALP93827.1, ALP94501.1, ALP94502.1, ALP94504.1, ALP94514.1, ALP94552.1, ALP94553.1, ALP94554.1, ppk, ALP94808.1, ALP94809.1, ppa, ALP95438.1, ALP95439.1, ALP95440.1, ALP95441.1, ALP95442.1, ALP95443.1, ALP95444.1, ALP95445.1, atpA, atpB, atpD, ALP95704.1, ALP95705.1
Mixed, incl. Oxidative phosphorylation, and Peptidase family M28: ALP93315.1, ALP93316.1, ALP93317.1, ALP94501.1, ALP94502.1, ALP94504.1, ALP94514.1, ALP94808.1, ALP94809.1, ppa, ALP95438.1, ALP95439.1, ALP95440.1, ALP95441.1, ALP95442.1, ALP95443.1, ALP95444.1, ALP95445.1, atpA, atpB, atpD, ALP95704.1, ALP95705.1
Oxidative phosphorylation, and Calcium ion transport: ppa, ALP95438.1, ALP95439.1, ALP95440.1, ALP95441.1, ALP95442.1, ALP95443.1, ALP95444.1, ALP95445.1, atpA, atpB, atpD, ALP95704.1, ALP95705.1
Proton-transporting two-sector ATPase complex: ALP95441.1, ALP95442.1, ALP95443.1, ALP95444.1, ALP95445.1, atpA, atpB, atpD
Mixed, incl. Peptidase family M28, and Domain of unknown function DUF1540: ALP93315.1, ALP93316.1, ALP93317.1, ALP94808.1, ALP94809.1
Mixed, incl. PLD-like domain, and Transcription regulator AsnC-like: ALP93325.1, ALP93326.1, ALP93328.1, ALP93329.1, ALP93330.1, ALP93331.1, ALP93333.1, ALP93827.1, ALP94552.1, ALP94553.1, ALP94554.1, ppk
Mixed, incl. Transcription regulator AsnC-like, and Aminotransferases, class-I, pyridoxal-phosphate-binding site: ALP93328.1, ALP93329.1, ALP93330.1, ALP93331.1, ALP93333.1
Phospholipid metabolism, and NADPH-dependent FMN reductase: plsY-2, ALP94123.1, ALP94124.1, ALP94125.1, plsX
Mixed, incl. HAD hydrolase, subfamily IA, and ABC transporter substrate binding protein: ALP92566.1, ALP93013.1, ALP93014.1, ALP93248.1, ALP93249.1, ALP93250.1, ALP93253.1, ALP93254.1, ALP93337.1, ALP93338.1, ALP93339.1, ALP93340.1, ALP93341.1, ALP93342.1, ALP93567.1, ALP93972.1, ALP94035.1, ALP94216.1, ALP95043.1, ALP95716.1
Mixed, incl. HAD hydrolase, subfamily IA, and ABC transporter substrate binding protein: ALP93248.1, ALP93249.1, ALP93250.1, ALP93253.1, ALP93254.1, ALP93337.1, ALP93338.1, ALP93339.1, ALP93340.1, ALP93341.1, ALP93342.1, ALP94035.1, ALP94216.1, ALP95043.1, ALP95716.1
ABC transporter substrate binding protein, and ABC transporter, permease: ALP93248.1, ALP93249.1, ALP93250.1, ALP93340.1, ALP93341.1, ALP93342.1
HAD hydrolase, subfamily IA, and Formyl transferase-like, C-terminal domain superfamily: ALP93337.1, ALP93338.1, ALP93339.1, ALP94035.1, ALP95043.1, ALP95716.1
Carbon-nitrogen hydrolase, and DNA methylase: ALP92566.1, ALP93013.1, ALP93014.1, ALP93567.1, ALP93972.1
Mixed, incl. Glycerol metabolic process, and Crp-type HTH domain: ALP92602.1, ALP92791.1, ALP92793.1, ALP92794.1, ALP92795.1, ALP92798.1, ALP92799.1, ALP92800.1, ALP92801.1, ALP92802.1, ALP92805.1, ALP92807.1, ALP92962.1, ALP92963.1, ALP92964.1, ALP92965.1, ALP92966.1, ALP93289.1, ALP94028.1, ALP94029.1, ALP94945.1, ALP95305.1, ALP95456.1, ALP95457.1, ALP95458.1, ALP95460.1, ALP95627.1, ALP95629.1, ALP95630.1, prmA, ALP95632.1, ALP95633.1, ALP95634.1, ALP95635.1
Mixed, incl. Glycerol metabolic process, and Alkaline shock protein Asp23: ALP92602.1, ALP92807.1, ALP93289.1, ALP94945.1, ALP95305.1, ALP95456.1, ALP95457.1, ALP95458.1, ALP95460.1, ALP95627.1, ALP95629.1, ALP95630.1, prmA, ALP95632.1, ALP95633.1, ALP95634.1, ALP95635.1
Mixed, incl. DegV, and Protein alkylation: ALP95627.1, ALP95629.1, ALP95630.1, prmA, ALP95632.1
Large ribosomal subunit, and Structural constituent of ribosome: ALP95413.1, rplO, rpmD, rplR, rplF
Glycerol metabolic process: ALP92602.1, ALP92807.1, ALP93289.1, ALP95305.1, ALP95457.1, ALP95458.1
Mixed, incl. Crp-type HTH domain, and Amidohydrolase 3: ALP92791.1, ALP92793.1, ALP92794.1, ALP92795.1, ALP92798.1, ALP92799.1, ALP92800.1, ALP92801.1, ALP92802.1, ALP92805.1, ALP92962.1, ALP92963.1, ALP92964.1, ALP92965.1, ALP92966.1, ALP94028.1, ALP94029.1
Mixed, incl. Amidohydrolase 3, and Crp-type HTH domain: ALP92791.1, ALP92793.1, ALP92794.1, ALP92795.1, ALP92798.1, ALP92799.1, ALP92800.1, ALP92801.1, ALP92802.1, ALP92805.1, ALP94028.1, ALP94029.1
